One subsystem of KBase model GCF_000470655.1, a genome-scale metabolic model of Halorhabdus tiamatea SARL4B: 8 reactions and 10 genes.
The model file names no subsystems; reactions are grouped by the subsystem or pathway that their identifiers have in BiGG, VMH, KEGG or MetaCyc, so a group may be only a fragment of its pathway.

- H2O [cytosol] + ATP [cytosol] + Cd2+ [cytosol] -> ADP [cytosol] + Phosphate [cytosol] + H+ [cytosol] + Cd2+ [extracellular space]. Cadmium-translocating P-type ATPase (EC 3.6.3.3, 3.6.3.46, 3.A.3.-.-), encoded by HTIA_RS15110 and HTIA_RS14965 and HTIA_RS06705 and HTIA_RS07775.
- H2O [cytosol] + ATP [cytosol] + Fe2+ [extracellular space] -> ADP [cytosol] + Phosphate [cytosol] + H+ [cytosol] + Fe2+ [cytosol]. iron (II) transport via ABC system, encoded by feoB [HTIA_RS07800].
- H2O [cytosol] + ATP [cytosol] + Phosphate [extracellular space] <-> ADP [cytosol] + 2 Phosphate [cytosol] + H+ [cytosol]. phosphate-transporting ATPase (EC 3.6.3.27, 3.A.1.7.-, 7.3.2.1), encoded by HTIA_RS03830 and pstC [HTIA_RS07205] and pstC [HTIA_RS03825] and pstA [HTIA_RS07200] and pstA [HTIA_RS03820] and pstB [HTIA_RS07195] and pstB [HTIA_RS03815].
- H2O [cytosol] + ATP [cytosol] + Sulfate [extracellular space] -> ADP [cytosol] + Phosphate [cytosol] + Sulfate [cytosol] + H+ [cytosol]. sulfate-transporting ATPase (EC 3.6.3.25), encoded by HTIA_RS12830.
- Sulfate + H+ -> 2 O2 + H2S in the cytosol. Hydrogen sulfide oxidation, no gene assigned.
- H2O [cytosol] + ATP [cytosol] + fe3 [extracellular space] -> ADP [cytosol] + Phosphate [cytosol] + H+ [cytosol] + fe3 [cytosol]. ATP phosphohydrolase (ferric-ion-transporting) (EC 3.6.3.30, 7.2.2.e), no gene assigned.
- H2O [cytosol] + ATP [cytosol] + Hg2+ [cytosol] -> ADP [cytosol] + Phosphate [cytosol] + H+ [cytosol] + Hg2+ [extracellular space]. Mercury (Hg+2) ABC transporter, encoded by HTIA_RS15110 and HTIA_RS07775 and HTIA_RS14965 and HTIA_RS06705.
- H2O [cytosol] + ATP [cytosol] + H2S2O3 [extracellular space] -> ADP [cytosol] + Phosphate [cytosol] + H+ [cytosol] + H2S2O3 [cytosol]. thiosulfate transport via ABC system (EC 3.6.3.25, 7.3.2.d), encoded by HTIA_RS12830.

Subsystem: Inorganic Ion Transport and Metabolism